A KEGG organism pathway
Organism: Paragemmobacter aquarius (Prokaryotes > Bacteria > Alphaproteobacteria > Paragemmobacter)
Projected from a reference pathway through KEGG orthologs, so not all of it need apply to this organism.

[Reactions]
1D-myo-Inositol 3-phosphate => myo-Inositol. 1D-myo-Inositol 3-phosphate + H2O <=> myo-Inositol + Orthophosphate (R01187, EC 3.1.3.25). Catalysed by myo-inositol-1(or 4)-monophosphatase: HYN69_11915, HYN69_17130.
Inositol 1-phosphate => myo-Inositol. Inositol 1-phosphate + H2O <=> myo-Inositol + Orthophosphate (R01185, EC 3.1.3.25). Catalysed by myo-inositol-1(or 4)-monophosphatase: HYN69_11915, HYN69_17130.
myo-Inositol <=> 2,4,6/3,5-Pentahydroxycyclohexanone. myo-Inositol + NAD+ <=> 2,4,6/3,5-Pentahydroxycyclohexanone + NADH + H+ (R01183, EC 1.1.1.18). Catalysed by myo-inositol 2-dehydrogenase / D-chiro-inositol 1-dehydrogenase: iolG (HYN69_14615).
2,4,6/3,5-Pentahydroxycyclohexanone <=> 3D-3,5/4-Trihydroxycyclohexane-1,2-dione. 2,4,6/3,5-Pentahydroxycyclohexanone <=> 3D-3,5/4-Trihydroxycyclohexane-1,2-dione + H2O (R02782, EC 4.2.1.44). Catalysed by inosose dehydratase: HYN69_11650, iolE (HYN69_09065).
3D-3,5/4-Trihydroxycyclohexane-1,2-dione => 5-Deoxy-D-glucuronate. 3D-3,5/4-Trihydroxycyclohexane-1,2-dione + H2O <=> 5-Deoxy-D-glucuronate (R08603, EC 3.7.1.22). Catalysed by 3D-(3,5/4)-trihydroxycyclohexane-1,2-dione acylhydrolase (decyclizing): iolD (HYN69_09070).
5-Deoxy-D-glucuronate <=> 2-Deoxy-5-keto-D-gluconic acid (R08503, EC 5.3.1.30). Catalysed by 5-deoxy-glucuronate isomerase: HYN69_11635, iolB (HYN69_09060).
2-Deoxy-5-keto-D-gluconic acid => 2-Deoxy-5-keto-D-gluconic acid 6-phosphate. 2-Deoxy-5-keto-D-gluconic acid + ATP <=> 2-Deoxy-5-keto-D-gluconic acid 6-phosphate + ADP (R05661, EC 2.7.1.92). Catalysed by 5-dehydro-2-deoxygluconokinase: HYN69_11640, iolC (HYN69_09075).
3-Oxopropanoate => Acetyl-CoA. 3-Oxopropanoate + CoA + NAD+ <=> Acetyl-CoA + CO2 + NADH + H+ (R00705, EC 1.2.1.18, 1.2.1.27). Catalysed by malonate-semialdehyde dehydrogenase (acetylating) / methylmalonate-semialdehyde dehydrogenase: mmsA (HYN69_07800).
3-Oxopropanoate => Acetyl-CoA. 3-Oxopropanoate + CoA + NADP+ <=> Acetyl-CoA + CO2 + NADPH + H+ (R00706, EC 1.2.1.18). Catalysed by malonate-semialdehyde dehydrogenase (acetylating) / methylmalonate-semialdehyde dehydrogenase: mmsA.
Glycerone phosphate => D-Glyceraldehyde 3-phosphate. D-Glyceraldehyde 3-phosphate <=> Glycerone phosphate (R01015, EC 5.3.1.1). Catalysed by triosephosphate isomerase (TIM): HYN69_09540.
myo-Inositol 4-phosphate => myo-Inositol. myo-Inositol 4-phosphate + H2O <=> myo-Inositol + Orthophosphate (R01186, EC 3.1.3.25). Catalysed by myo-inositol-1(or 4)-monophosphatase: HYN69_11915, HYN69_17130.
1D-chiro-Inositol <=> 1-Keto-D-chiro-inositol. 1D-chiro-Inositol + NAD+ <=> 1-Keto-D-chiro-inositol + NADH + H+ (R09951, EC 1.1.1.369). Catalysed by myo-inositol 2-dehydrogenase / D-chiro-inositol 1-dehydrogenase: iolG.

[Compounds on the reference map, across all species]
Acetyl-CoA; D-Glucose 6-phosphate; Glycerone phosphate; D-Glyceraldehyde 3-phosphate; myo-Inositol; D-Glucuronate; 3-Oxopropanoate; D-Tagaturonate; 1,2-Diacyl-sn-glycerol; 2,4,6/3,5-Pentahydroxycyclohexanone; Inositol 1-phosphate; 1-Phosphatidyl-D-myo-inositol; Phytic acid; 1D-myo-Inositol 1,4-bisphosphate; 1D-myo-Inositol 1,3,4-trisphosphate; D-myo-Inositol 1,4,5-trisphosphate; 1D-myo-Inositol 1,3,4,5-tetrakisphosphate; 1-Phosphatidyl-1D-myo-inositol 4-phosphate; 1D-myo-Inositol 1,3,4,5,6-pentakisphosphate; myo-Inositol 4-phosphate; D-Bornesitol; L-Bornesitol; 1D-myo-Inositol 3-phosphate; D-myo-Inositol 1,3-bisphosphate; D-myo-Inositol 3,4-bisphosphate; 3D-3,5/4-Trihydroxycyclohexane-1,2-dione; 1D-myo-Inositol 1,3,4,6-tetrakisphosphate; 1D-myo-Inositol 3,4,5,6-tetrakisphosphate; 1-Phosphatidyl-1D-myo-inositol 3-phosphate; D-myo-Inositol 1,2,4,5,6-pentakisphosphate; Inositol 1,2,3,5,6-pentakisphosphate; 1-Phosphatidyl-D-myo-inositol 4,5-bisphosphate; Phosphatidylinositol-3,4,5-trisphosphate; scyllo-Inositol; 2-Deoxy-5-keto-D-gluconic acid; 2-Deoxy-5-keto-D-gluconic acid 6-phosphate; 1-Phosphatidyl-1D-myo-inositol 3,4-bisphosphate; 1D-myo-Inositol 1,4,5,6-tetrakisphosphate; 1-Phosphatidyl-1D-myo-inositol 3,5-bisphosphate; 1-Phosphatidyl-1D-myo-inositol 5-phosphate; 5-Deoxy-D-glucuronate; CDP-1L-myo-inositol; Bis(1L-myo-inositol)-3,1'-phosphate 1-phosphate; 1D-chiro-Inositol; 1-Keto-D-chiro-inositol; 3-Dehydro-scyllo-inosose; 5-Dehydro-L-gluconate

This pathway is Inositol phosphate metabolism - Paragemmobacter aquarius.
KEGG pathway geh00562
Class: Metabolism > Carbohydrate metabolism

[Related pathways]
Glycolysis / Gluconeogenesis; Citrate cycle (TCA cycle); Pentose and glucuronate interconversions; Glycerophospholipid metabolism
